Chondroitin sulfate biosynthesis in Aphidius gifuensis

Class: Glycan metabolism. Proteins placed by automatic annotation (unreviewed entries).

Member: protein xylosyltransferase (EC 2.4.2.26). Genes: HCN44_011321 (A0A835CS79)
  L-seryl-[protein] + UDP-alpha-D-xylose = 3-O-(beta-D-xylosyl)-L-seryl-[protein] + UDP + H(+) [RHEA:50192]
